Organism: Marinomonas aquiplantarum. Proteins placed by automatic annotation (unreviewed entries).

Sub-pathway: L-glutamate from L-proline
Step 2 of 2: L-glutamate gamma-semialdehyde dehydrogenase (EC 1.2.1.88); proline dehydrogenase (EC 1.5.5.2). Genes: DFP76_101559 (A0A366D8A6)
  L-glutamate 5-semialdehyde + NAD(+) + H2O = L-glutamate + NADH + 2 H(+) [RHEA:30235]
  L-proline + a quinone = (S)-1-pyrroline-5-carboxylate + a quinol + H(+) [RHEA:23784]

Pathway: L-proline degradation into L-glutamate (amino-acid degradation) in Marinomonas aquiplantarum.
